TRNA-queuosine biosynthesis in Sulfurimonas gotlandica GD1

Class: tRNA modification. Proteins placed by automatic annotation (unreviewed entries).

Member: preQ1 synthase (EC 1.7.1.13). Genes: queF (SMGD1_1251, B6BGZ1)
  7-aminomethyl-7-carbaguanine + 2 NADP(+) = 7-cyano-7-carbaguanine + 2 NADPH + 3 H(+) [RHEA:13409]
Member: tRNA-guanosine(34) preQ1 transglycosylase (EC 2.4.2.29). Genes: tgt (SMGD1_0025, B6BL99)
  7-aminomethyl-7-carbaguanine + guanosine(34) in tRNA = 7-aminomethyl-7-carbaguanosine(34) in tRNA + guanine [RHEA:24104]
Member: S-adenosylmethionine:tRNA ribosyltransferase-isomerase (EC 2.4.99.17). Genes: queA (SMGD1_1866, B6BIN2)
  7-aminomethyl-7-carbaguanosine(34) in tRNA + S-adenosyl-L-methionine = epoxyqueuosine(34) in tRNA + adenine + L-methionine + 2 H(+) [RHEA:32155]
Member: epoxyqueuosine reductase (EC 1.17.99.6). Genes: queH (SMGD1_0452, H1FUX2)
  epoxyqueuosine(34) in tRNA + AH2 = queuosine(34) in tRNA + A + H2O [RHEA:32159]
